Organism: Nonomuraea diastatica. Proteins placed by automatic annotation (unreviewed entries).

Sub-pathway: 2-hydroxy-3-oxobutyl phosphate from D-ribulose 5-phosphate
Step 1 of 1: 3,4-dihydroxy-2-butanone-4-phosphate synthase (EC 4.1.99.12); GTP cyclohydrolase II (EC 3.5.4.25). Genes: ribBA (E1294_47855, A0A4R4W4L4)
  D-ribulose 5-phosphate = (2S)-2-hydroxy-3-oxobutyl phosphate + formate + H(+) [RHEA:18457]
  GTP + 4 H2O = 2,5-diamino-6-hydroxy-4-(5-phosphoribosylamino)-pyrimidine + formate + 2 phosphate + 3 H(+) [RHEA:23704]

Sub-pathway: 5-amino-6-(D-ribitylamino)uracil from GTP
Step 2 of 4: diaminohydroxyphosphoribosylaminopyrimidine deaminase (EC 3.5.4.26); 5-amino-6-(5-phosphoribosylamino)uracil reductase (EC 1.1.1.193). Genes: ribD (E1294_20775, A0A4R4WK95)
  2,5-diamino-6-hydroxy-4-(5-phosphoribosylamino)-pyrimidine + H2O + H(+) = 5-amino-6-(5-phospho-D-ribosylamino)uracil + NH4(+) [RHEA:21868]
  5-amino-6-(5-phospho-D-ribitylamino)uracil + NADP(+) = 5-amino-6-(5-phospho-D-ribosylamino)uracil + NADPH + H(+) [RHEA:17845]

Sub-pathway: riboflavin from 2-hydroxy-3-oxobutyl phosphate and 5-amino-6-(D-ribitylamino)uracil
Step 1 of 2: 6,7-dimethyl-8-ribityllumazine synthase (EC 2.5.1.78). Genes: ribH (E1294_47850, A0A4R4VQ41)
  (2S)-2-hydroxy-3-oxobutyl phosphate + 5-amino-6-(D-ribitylamino)uracil = 6,7-dimethyl-8-(1-D-ribityl)lumazine + phosphate + 2 H2O + H(+) [RHEA:26152]

Pathway: riboflavin biosynthesis (cofactor biosynthesis) in Nonomuraea diastatica.
